Pathway: Phenylalanine, tyrosine and tryptophan biosynthesis - Vibrio qinghaiensis
KEGG pathway vqi00400
Organism: Vibrio qinghaiensis (Prokaryotes > Bacteria > other Gammaproteobacteria > Vibrio)
Projected from a reference pathway through KEGG orthologs, so not all of it need apply to this organism.
Class: Metabolism > Amino acid metabolism

Shikimate pathway, phosphoenolpyruvate + erythrose-4P => chorismate (module M00022, complete in this genome):
1) Phosphoenolpyruvate + D-Erythrose 4-phosphate => 2-Dehydro-3-deoxy-D-arabino-heptonate 7-phosphate. Phosphoenolpyruvate + D-Erythrose 4-phosphate + H2O <=> 2-Dehydro-3-deoxy-D-arabino-heptonate 7-phosphate + Orthophosphate (R01826, EC 2.5.1.54). Catalysed by 3-deoxy-7-phosphoheptulonate synthase: CCZ37_03060, CCZ37_04360, CCZ37_06245, CCZ37_14140.
2) 2-Dehydro-3-deoxy-D-arabino-heptonate 7-phosphate => 3-Dehydroquinate. 2-Dehydro-3-deoxy-D-arabino-heptonate 7-phosphate <=> 3-Dehydroquinate + Orthophosphate (R03083, EC 4.2.3.4). Catalysed by 3-dehydroquinate synthase: CCZ37_11685.
3) 3-Dehydroquinate <=> 3-Dehydroshikimate. 3-Dehydroquinate <=> 3-Dehydroshikimate + H2O (R03084, EC 4.2.1.10). Catalysed by 3-dehydroquinate dehydratase II: aroQ (CCZ37_12110).
4) 3-Dehydroshikimate <=> Shikimate. Shikimate + NADP+ <=> 3-Dehydroshikimate + NADPH + H+ (R02413, EC 1.1.1.25). Catalysed by shikimate dehydrogenase: CCZ37_00215.
5) Shikimate => Shikimate 3-phosphate. ATP + Shikimate <=> ADP + Shikimate 3-phosphate (R02412, EC 2.7.1.71). Catalysed by shikimate kinase: CCZ37_11690.
6) Shikimate 3-phosphate <=> 5-O-(1-Carboxyvinyl)-3-phosphoshikimate. Phosphoenolpyruvate + Shikimate 3-phosphate <=> Orthophosphate + 5-O-(1-Carboxyvinyl)-3-phosphoshikimate (R03460, EC 2.5.1.19). Catalysed by 3-phosphoshikimate 1-carboxyvinyltransferase: aroA (CCZ37_07580).
7) 5-O-(1-Carboxyvinyl)-3-phosphoshikimate => Chorismate. 5-O-(1-Carboxyvinyl)-3-phosphoshikimate <=> Chorismate + Orthophosphate (R01714, EC 4.2.3.5). Catalysed by chorismate synthase: CCZ37_09180.

Tryptophan biosynthesis, chorismate => tryptophan (module M00023, complete in this genome):
1) Chorismate => Anthranilate. Chorismate + Ammonia <=> Anthranilate + Pyruvate + H2O (R00985, EC 4.1.3.27). Catalysed by anthranilate synthase component I: CCZ37_07840; anthranilate synthase component II: CCZ37_07845. Alternatively: Chorismate + L-Glutamine <=> Anthranilate + Pyruvate + L-Glutamate (R00986, EC 4.1.3.27). Catalysed by anthranilate synthase component I: CCZ37_07840; anthranilate synthase component II: CCZ37_07845.
2) Anthranilate <=> N-(5-Phospho-D-ribosyl)anthranilate. N-(5-Phospho-D-ribosyl)anthranilate + Diphosphate <=> Anthranilate + 5-Phospho-alpha-D-ribose 1-diphosphate (R01073, EC 2.4.2.18). Catalysed by anthranilate phosphoribosyltransferase: trpD (CCZ37_07850).
3) N-(5-Phospho-D-ribosyl)anthranilate <=> 1-(2-Carboxyphenylamino)-1-deoxy-D-ribulose 5-phosphate (R03509, EC 5.3.1.24). Catalysed by indole-3-glycerol phosphate synthase / phosphoribosylanthranilate isomerase: CCZ37_07855; phosphoribosyl isomerase A: CCZ37_18220.
4) 1-(2-Carboxyphenylamino)-1-deoxy-D-ribulose 5-phosphate <=> Indoleglycerol phosphate. 1-(2-Carboxyphenylamino)-1-deoxy-D-ribulose 5-phosphate <=> Indoleglycerol phosphate + CO2 + H2O (R03508, EC 4.1.1.48). Catalysed by indole-3-glycerol phosphate synthase / phosphoribosylanthranilate isomerase: CCZ37_07855.
5) Indoleglycerol phosphate <=> L-Tryptophan. L-Serine + Indoleglycerol phosphate <=> L-Tryptophan + D-Glyceraldehyde 3-phosphate + H2O (R02722, EC 4.2.1.20). Catalysed by tryptophan synthase alpha chain: CCZ37_07865; tryptophan synthase beta chain: trpB (CCZ37_07860).

Phenylalanine biosynthesis, chorismate => phenylpyruvate => phenylalanine (module M00024, complete in this genome):
1) Chorismate <=> Prephenate (R01715, EC 5.4.99.5). Catalysed by chorismate mutase / prephenate dehydratase: CCZ37_03105; chorismate mutase / prephenate dehydrogenase: tyrA (CCZ37_03065).
2) Prephenate => Phenylpyruvate. Prephenate <=> Phenylpyruvate + H2O + CO2 (R01373, EC 4.2.1.51). Catalysed by chorismate mutase / prephenate dehydratase: CCZ37_03105.
3) Phenylpyruvate <=> L-Phenylalanine. L-Phenylalanine + 2-Oxoglutarate <=> Phenylpyruvate + L-Glutamate (R00694, EC 2.6.1.1, 2.6.1.57, 2.6.1.9). Catalysed by aspartate aminotransferase: CCZ37_15395; histidinol-phosphate aminotransferase: CCZ37_07650; aromatic-amino-acid transaminase: CCZ37_06955.

Tyrosine biosynthesis, chorismate => HPP => tyrosine (module M00025, complete in this genome):
1) Chorismate <=> Prephenate. Reaction R01715 (CCZ37_03105, tyrA), as in step 1 of module M00024.
2) Prephenate <=> 3-(4-Hydroxyphenyl)pyruvate. Prephenate + NAD+ <=> 3-(4-Hydroxyphenyl)pyruvate + CO2 + NADH + H+ (R01728, EC 1.3.1.12). Catalysed by chorismate mutase / prephenate dehydrogenase: tyrA.
3) 3-(4-Hydroxyphenyl)pyruvate <=> L-Tyrosine. L-Tyrosine + 2-Oxoglutarate <=> 3-(4-Hydroxyphenyl)pyruvate + L-Glutamate (R00734, EC 2.6.1.1, 2.6.1.57, 2.6.1.9). Catalysed by aspartate aminotransferase: CCZ37_15395; histidinol-phosphate aminotransferase: CCZ37_07650; aromatic-amino-acid transaminase: CCZ37_06955.

Further reactions:
* Prephenate => L-Arogenate. Oxaloacetate + L-Arogenate <=> L-Aspartate + Prephenate (R01731, EC 2.6.1.57). Catalysed by aromatic-amino-acid transaminase: CCZ37_06955.
* L-Arogenate => L-Phenylalanine. L-Arogenate <=> L-Phenylalanine + H2O + CO2 (R00691, EC 4.2.1.51). Catalysed by chorismate mutase / prephenate dehydratase: CCZ37_03105.
* Indoleglycerol phosphate <=> Indole. Indoleglycerol phosphate <=> Indole + D-Glyceraldehyde 3-phosphate (R02340, EC 4.2.1.20). Catalysed by tryptophan synthase alpha chain: CCZ37_07865; tryptophan synthase beta chain: trpB.
* Indole => L-Tryptophan. L-Serine + Indole <=> L-Tryptophan + H2O (R00674, EC 4.2.1.20). Catalysed by tryptophan synthase alpha chain: CCZ37_07865; tryptophan synthase beta chain: trpB.
* L-Phenylalanine => L-Tyrosine. Tetrahydrobiopterin + L-Phenylalanine + Oxygen <=> Dihydrobiopterin + L-Tyrosine + H2O (R01795, EC 1.14.16.1). Catalysed by phenylalanine-4-hydroxylase: CCZ37_18000.

Modules complete in this genome:
* Shikimate pathway, phosphoenolpyruvate + erythrose-4P => chorismate (M00022)
* Tryptophan biosynthesis, chorismate => tryptophan (M00023)
* Phenylalanine biosynthesis, chorismate => phenylpyruvate => phenylalanine (M00024)
* Tyrosine biosynthesis, chorismate => HPP => tyrosine (M00025)
